Pathway: Arginine and proline metabolism - Mycolicibacterium helvum
KEGG pathway mhev00330
Organism: Mycolicibacterium helvum (Prokaryotes > Bacteria > Actinomycetota > Mycolicibacterium)
The steps and any description are KEGG's general ones. This genome's genes are matched to them by orthology.
Class: Metabolism > Amino acid metabolism

Proline metabolism (module M00972, complete in this genome)
(1) L-Ornithine <=> L-Glutamate 5-semialdehyde. L-Ornithine + 2-Oxoglutarate <=> L-Glutamate 5-semialdehyde + L-Glutamate (R00667, EC 2.6.1.13). Catalysed by ornithine--oxo-acid transaminase: rocD (MHEL_11970).
(2) L-Glutamate 5-semialdehyde <=> (S)-1-Pyrroline-5-carboxylate. L-Glutamate 5-semialdehyde <=> (S)-1-Pyrroline-5-carboxylate + H2O (R03314). Non-enzymatic.
(3) (S)-1-Pyrroline-5-carboxylate <=> L-Proline. L-Proline + NAD+ <=> (S)-1-Pyrroline-5-carboxylate + NADH + H+ (R01248, EC 1.5.1.2). Catalysed by pyrroline-5-carboxylate reductase: proC (MHEL_14590). Alternatively: L-Proline + NADP+ <=> (S)-1-Pyrroline-5-carboxylate + NADPH + H+ (R01251, EC 1.5.1.2). Catalysed by pyrroline-5-carboxylate reductase: proC.
(4) L-Proline => (S)-1-Pyrroline-5-carboxylate. L-Proline + Quinone <=> (S)-1-Pyrroline-5-carboxylate + Hydroquinone (R01253, EC 1.5.5.2). Catalysed by proline dehydrogenase: MHEL_08600.

Proline biosynthesis, glutamate => proline (module M00015, complete in this genome)
(1) L-Glutamate => L-Glutamyl 5-phosphate. ATP + L-Glutamate <=> ADP + L-Glutamyl 5-phosphate (R00239, EC 2.7.2.11). Catalysed by glutamate 5-kinase: proB (MHEL_02010).
(2) L-Glutamyl 5-phosphate => L-Glutamate 5-semialdehyde. L-Glutamate 5-semialdehyde + Orthophosphate + NADP+ <=> L-Glutamyl 5-phosphate + NADPH + H+ (R03313, EC 1.2.1.41). Catalysed by glutamate-5-semialdehyde dehydrogenase: proA (MHEL_01860).
(3) L-Glutamate 5-semialdehyde <=> (S)-1-Pyrroline-5-carboxylate. L-Glutamate 5-semialdehyde <=> (S)-1-Pyrroline-5-carboxylate + H2O (R03314). Non-enzymatic.
(4) (S)-1-Pyrroline-5-carboxylate <=> L-Proline. Reaction R01251 (proC), as in step 3 of module M00972.

GABA biosynthesis, eukaryotes, putrescine => GABA (module M00135, partly present)
(1) Putrescine => N-Acetylputrescine. Reaction R01156. No gene is listed for this step.
(2) N-Acetylputrescine => N4-Acetylaminobutanal. N-Acetylputrescine + H2O + Oxygen <=> N4-Acetylaminobutanal + Ammonia + Hydrogen peroxide (R04025, EC 1.4.3.4). Catalysed by monoamine oxidase: MHEL_02630, MHEL_25500, MHEL_38790.
(3) N4-Acetylaminobutanal => 4-Acetamidobutanoate. N4-Acetylaminobutanal + NAD+ + H2O <=> 4-Acetamidobutanoate + NADH + H+ (R05050, EC 1.2.1.3). Catalysed by aldehyde dehydrogenase (NAD+): MHEL_05350, MHEL_18880, MHEL_20180, MHEL_28890, MHEL_29990, MHEL_33130, MHEL_39600, MHEL_43710, MHEL_50020, MHEL_53070, MHEL_53960, MHEL_59630.
(4) 4-Acetamidobutanoate => 4-Aminobutanoate. Reaction R01987. No gene is listed for this step.

Further reactions
gamma-Glutamyl-gamma-aminobutyraldehyde => 4-(L-gamma-Glutamylamino)butanoate. gamma-Glutamyl-gamma-aminobutyraldehyde + NAD+ + H2O <=> 4-(L-gamma-Glutamylamino)butanoate + NADH + H+ (R07417, EC 1.2.1.99). Catalysed by 4-(gamma-glutamylamino)butanal dehydrogenase: MHEL_28000.
gamma-Glutamyl-gamma-aminobutyraldehyde => 4-(L-gamma-Glutamylamino)butanoate. gamma-Glutamyl-gamma-aminobutyraldehyde + NADP+ + H2O <=> 4-(L-gamma-Glutamylamino)butanoate + NADPH + H+ (R07418, EC 1.2.1.99). Catalysed by 4-(gamma-glutamylamino)butanal dehydrogenase: MHEL_28000.
L-Glutamate 5-semialdehyde => L-Glutamate. L-Glutamate 5-semialdehyde + NADP+ + H2O <=> L-Glutamate + NADPH + H+ (R13148, EC 1.2.1.88). Catalysed by 1-pyrroline-5-carboxylate dehydrogenase: pruA (MHEL_08610).
L-Arginine => L-Ornithine. L-Arginine + 2 H2O <=> L-Ornithine + CO2 + 2 Ammonia (R13308, EC 3.5.3.27). Catalysed by arginine dihydrolase: MHEL_11960.
4-Guanidinobutanamide => 4-Guanidinobutanoate. 4-Guanidinobutanamide + H2O <=> 4-Guanidinobutanoate + Ammonia (R03180, EC 3.5.1.4). Catalysed by amidase: amiA2 (MHEL_00940), amiB2 (MHEL_07600), MHEL_30370, MHEL_31610, amiC (MHEL_43930), amiD (MHEL_50980), MHEL_52000.
N-Carbamoylputrescine => Putrescine. N-Carbamoylputrescine + H2O <=> Putrescine + CO2 + Ammonia (R01152, EC 3.5.1.53). Catalysed by N-carbamoylputrescine amidase: MHEL_21570.
4-Aminobutyraldehyde => 4-Aminobutanoate. 4-Aminobutyraldehyde + NADP+ + H2O <=> 4-Aminobutanoate + NADPH + H+ (R01986, EC 1.2.1.3). Catalysed by aldehyde dehydrogenase (NAD+): MHEL_05350, MHEL_18880, MHEL_20180, MHEL_28890, MHEL_29990, MHEL_33130, MHEL_39600, MHEL_43710, MHEL_50020, MHEL_53070, MHEL_53960, MHEL_59630.
4-Aminobutyraldehyde => 4-Aminobutanoate. 4-Aminobutyraldehyde + NAD+ + H2O <=> 4-Aminobutanoate + NADH + H+ (R02549, EC 1.2.1.3). Catalysed by aldehyde dehydrogenase (NAD+): MHEL_05350, MHEL_18880, MHEL_20180, MHEL_28890, MHEL_29990, MHEL_33130, MHEL_39600, MHEL_43710, MHEL_50020, MHEL_53070, MHEL_53960, MHEL_59630.
Spermine => Spermidine. Spermine + Oxygen + H2O <=> Spermidine + 3-Aminopropanal + Hydrogen peroxide (R09076, EC 1.5.3.17). Catalysed by polyamine oxidase: MHEL_07170.
Spermidine => Putrescine. Spermidine + Oxygen + H2O <=> Putrescine + 3-Aminopropanal + Hydrogen peroxide (R09077, EC 1.5.3.17). Catalysed by polyamine oxidase: MHEL_07170.
Creatinine <=> Creatine. Creatinine + H2O <=> Creatine (R01884, EC 3.5.2.10). Catalysed by creatinine amidohydrolase: MHEL_37840.
Creatinine => N-Methylhydantoin. Creatinine + H2O <=> N-Methylhydantoin + Ammonia (R02922, EC 3.5.4.21). Catalysed by cytosine/creatinine deaminase: MHEL_02880.
N-Methylhydantoin <=> N-Carbamoylsarcosine. ATP + N-Methylhydantoin + 2 H2O <=> ADP + Orthophosphate + N-Carbamoylsarcosine (R03187, EC 3.5.2.14). Catalysed by N-methylhydantoinase A: MHEL_59430.
L-Glutamate 5-semialdehyde => L-Glutamate. L-Glutamate 5-semialdehyde + NAD+ + H2O <=> L-Glutamate + NADH + H+ (R00245, EC 1.2.1.88). Catalysed by 1-pyrroline-5-carboxylate dehydrogenase: pruA.
(S)-1-Pyrroline-5-carboxylate => L-Glutamate. (S)-1-Pyrroline-5-carboxylate + NAD+ + 2 H2O <=> L-Glutamate + NADH + H+ (R00707, EC 1.2.1.88). Catalysed by 1-pyrroline-5-carboxylate dehydrogenase: pruA.
L-1-Pyrroline-3-hydroxy-5-carboxylate => Hydroxyproline. Hydroxyproline + NAD+ <=> L-1-Pyrroline-3-hydroxy-5-carboxylate + NADH + H+ (R03291, EC 1.5.1.2). Catalysed by pyrroline-5-carboxylate reductase: proC.
L-1-Pyrroline-3-hydroxy-5-carboxylate => Hydroxyproline. Hydroxyproline + NADP+ <=> L-1-Pyrroline-3-hydroxy-5-carboxylate + NADPH + H+ (R03293, EC 1.5.1.2). Catalysed by pyrroline-5-carboxylate reductase: proC.
L-4-Hydroxyglutamate semialdehyde => L-erythro-4-Hydroxyglutamate. L-erythro-4-Hydroxyglutamate + NADH + H+ <=> L-4-Hydroxyglutamate semialdehyde + NAD+ + H2O (R05051, EC 1.2.1.88). Catalysed by 1-pyrroline-5-carboxylate dehydrogenase: pruA.
L-1-Pyrroline-3-hydroxy-5-carboxylate => L-erythro-4-Hydroxyglutamate. L-1-Pyrroline-3-hydroxy-5-carboxylate + NAD+ + 2 H2O <=> L-erythro-4-Hydroxyglutamate + NADH + H+ (R04444, EC 1.2.1.88). Catalysed by 1-pyrroline-5-carboxylate dehydrogenase: pruA.
L-1-Pyrroline-3-hydroxy-5-carboxylate => L-erythro-4-Hydroxyglutamate. L-1-Pyrroline-3-hydroxy-5-carboxylate + NADP+ + 2 H2O <=> L-erythro-4-Hydroxyglutamate + NADPH + H+ (R04445, EC 1.2.1.88). Catalysed by 1-pyrroline-5-carboxylate dehydrogenase: pruA.
Peptide => L-Proline. Peptide + H2O <=> L-Proline + Peptide (R00135, EC 3.4.11.5). Catalysed by proline iminopeptidase: MHEL_07410, pip (MHEL_24590).

Other genes on the map
speB_1 (MHEL_30900): agmatinase [K25365; EC 3.5.3.7, 3.5.3.10]
speB_3 (MHEL_56060): agmatinase [K25365; EC 3.5.3.7, 3.5.3.10]

Compounds on the reference map, across all species
Peptide; S-Adenosyl-L-methionine; Pyruvate; L-Glutamate; Glyoxylate; L-Arginine; L-Ornithine; Urea; Putrescine; L-Proline; Agmatine; Sarcosine; p-Coumaroyl-CoA; Creatine; Spermidine; 4-Aminobutanoate; Feruloyl-CoA; 5-Aminopentanoate; N-Carbamoylputrescine; L-Aspartate 4-semialdehyde; Nitric oxide; 4-Aminobutyraldehyde; Guanidinoacetate; Spermine; D-Proline; Creatinine; Homocarnosine; 1,3-Diaminopropane; 4-Guanidinobutanoate; N-Carbamoylsarcosine; 5-Amino-2-oxopentanoic acid; S-Adenosylmethioninamine; Hydroxyproline; L-Glutamate 5-semialdehyde; N-Acetyl-L-glutamate 5-semialdehyde; Nopaline; Phosphocreatine; N-Methylhydantoin; 4-Guanidinobutanal; N-Acetylputrescine; 4-Acetamidobutanoate; 4-Guanidinobutanamide; Phosphoguanidinoacetate; L-Glutamyl 5-phosphate; N2-Succinyl-L-arginine; Norspermidine; N2-Succinyl-L-ornithine; 1-Pyrroline-2-carboxylate; 5-Guanidino-2-oxopentanoate; (S)-1-Pyrroline-5-carboxylate; Octopine; L-1-Pyrroline-3-hydroxy-5-carboxylate; trans-3-Hydroxy-L-proline; N-Succinyl-L-glutamate; N-Succinyl-L-glutamate 5-semialdehyde; N(omega)-Hydroxyarginine; N4-Acetylaminobutanal; L-4-Hydroxyglutamate semialdehyde; L-Arginine phosphate; (4R)-4-Hydroxy-2-oxoglutarate; L-erythro-4-Hydroxyglutamate; Feruloylputrescine; gamma-L-Glutamylputrescine; gamma-Glutamyl-gamma-aminobutyraldehyde; 4-(L-gamma-Glutamylamino)butanoate; Carboxyspermidine; Carboxynorspermidine; p-Coumaroylputrescine; cis-3-Hydroxy-L-proline; N1-(3-Aminopropyl)agmatine; N1-[(S)-3-amino-3-carboxypropyl]agmatine

Modules complete in this genome
Proline biosynthesis, glutamate => proline (M00015)
Proline degradation, proline => glutamate (M00970)
Proline metabolism (M00972)

Related pathways
Citrate cycle (TCA cycle); Arginine biosynthesis; Alanine, aspartate and glutamate metabolism; Glycine, serine and threonine metabolism; Cysteine and methionine metabolism; Lysine degradation; beta-Alanine metabolism; D-Amino acid metabolism; Glutathione metabolism; Glyoxylate and dicarboxylate metabolism; Butanoate metabolism; Pantothenate and CoA biosynthesis
